Mannose type O-glycan biosynthesis - Streptomyces mirabilis
KEGG pathway smib00515
Organism: Streptomyces mirabilis (Prokaryotes > Bacteria > Actinomycetota > Streptomyces)
Derived from the reference map by orthology, which does not show that the pathway is active here.
Only part of this genome's gene assignments is listed here.
Class: Metabolism > Glycan biosynthesis and metabolism

## Reactions
  Dolichyl phosphate D-mannose + [Protein]-L-serine => (Man)1 (Ser/Thr)1. Dolichyl phosphate D-mannose + [Protein]-L-serine <=> Dolichyl phosphate + G13027 (R07620, EC 2.4.1.109). Catalysed by dolichyl-phosphate-mannose-protein mannosyltransferase: SMIR_22130.
